D-alanine biosynthesis in Lacticaseibacillus manihotivorans DSM 13343 = JCM 12514

Class: Amino-acid biosynthesis. Proteins placed by automatic annotation (unreviewed entries).

Sub-pathway: D-alanine from L-alanine
Step 1 of 1: alanine racemase (EC 5.1.1.1). Genes: FD01_GL001071 (A0A0R1QI44)
  L-alanine = D-alanine [RHEA:20249]
